Organism: Microbacterium proteolyticum. Proteins placed by automatic annotation (unreviewed entries).

Sub-pathway: L-homoserine from L-aspartate
Step 1 of 3: aspartate kinase (EC 2.7.2.4). Genes: FHS07_002761 (A0A7W5CJX6)
  L-aspartate + ATP = 4-phospho-L-aspartate + ADP [RHEA:23776]
Step 2 of 3: aspartate-semialdehyde dehydrogenase (EC 1.2.1.11). Genes: asd (FHS07_002760, A0A7W5GH88)
  L-aspartate 4-semialdehyde + phosphate + NADP(+) = 4-phospho-L-aspartate + NADPH + H(+) [RHEA:24284]
Step 3 of 3: homoserine dehydrogenase (EC 1.1.1.3). Genes: FHS07_000306 (A0A7W5CFD9)
  L-homoserine + NAD(+) = L-aspartate 4-semialdehyde + NADH + H(+) [RHEA:15757]
  L-homoserine + NADP(+) = L-aspartate 4-semialdehyde + NADPH + H(+) [RHEA:15761]

Sub-pathway: O-acetyl-L-homoserine from L-homoserine
Step 1 of 1: homoserine O-acetyltransferase (EC 2.3.1.31). Genes: metXA (FHS07_000368, A0A7W5GDP1)
  L-homoserine + acetyl-CoA = O-acetyl-L-homoserine + CoA [RHEA:13701]

Pathway: L-methionine biosynthesis via de novo pathway (amino-acid biosynthesis) in Microbacterium proteolyticum.
